Pentose phosphate pathway in Cloacibacterium normanense DSM 15886
Subsystem of AGORA2 Cloacibacterium normanense DSM 15886, a genome-scale metabolic model of Cloacibacterium normanense DSM 15886, version 2.01. It holds 12 reactions and 13 genes.

1. Deoxyribokinase, EC 2.7.1.15
   ATP + 2-deoxy-D-ribose => 2-deoxy-D-ribose 5-phosphate(2-) + ADP + proton  (cytosol)
   Genes: BLT24_RS07020 or BLT24_RS04495

2. 2-Deoxy-D-ribose-5-phosphate acetaldehyde-lyase, EC 4.1.2.4
   2-deoxy-D-ribose 5-phosphate(2-) <=> Acetaldehyde + Glyceraldehyde 3-phosphate  (cytosol)
   Genes: BLT24_RS07600

3. Transaldolase, EC 2.2.1.2
   Glyceraldehyde 3-phosphate + Sedoheptulose 7-phosphate <=> D-Erythrose 4-phosphate + D-Fructose 6-phosphate  (cytosol)
   Genes: BLT24_RS00140

4. Sedoheptulose 1,7-bisphosphate D-glyceraldehyde-3-phosphate-lyase, EC 4.1.2.13
   Sedoheptulose 1,7-bisphosphate <=> Dihydroxyacetone phosphate + D-Erythrose 4-phosphate  (cytosol)
   Genes: BLT24_RS02835

5. Transketolase, EC 2.2.1.1
   D-Erythrose 4-phosphate + D-xylulose 5-phosphate(2-) <=> D-Fructose 6-phosphate + Glyceraldehyde 3-phosphate  (cytosol)
   Genes: BLT24_RS10555 or BLT24_RS10550

6. Transketolase, EC 2.2.1.1
   alpha-D-Ribose 5-phosphate + D-xylulose 5-phosphate(2-) <=> Glyceraldehyde 3-phosphate + Sedoheptulose 7-phosphate  (cytosol)
   Genes: BLT24_RS10555 or BLT24_RS10550

7. ATPSedoheptulose 7-phosphate 1-phosphotransferase, EC 2.7.1.11
   ATP + Sedoheptulose 7-phosphate => ADP + proton + Sedoheptulose 1,7-bisphosphate  (cytosol)
   Genes: BLT24_RS12830 or BLT24_RS10780

8. D-Glucono-1,5-lactone lactonohydrolase, EC 3.1.1.17
   Gluconolactone + Water <=> D-gluconate + proton  (cytosol)
   Genes: BLT24_RS05205

9. Ribokinase, EC 2.7.1.15
   ATP + D-ribose => ADP + proton + alpha-D-Ribose 5-phosphate  (cytosol)
   Genes: BLT24_RS07020 or BLT24_RS04495

10. Phosphoribosylpyrophosphate Synthetase, EC 2.7.6.1
   ATP + alpha-D-Ribose 5-phosphate <=> AMP + proton + 5-Phospho-alpha-D-ribose 1-diphosphate  (cytosol)
   Genes: BLT24_RS03320

11. Ribose-5-Phosphate Isomerase, EC 5.3.1.6
   alpha-D-Ribose 5-phosphate <=> D-ribulose 5-phosphate(2-)  (cytosol)
   Genes: BLT24_RS03160

12. Ribulose 5-Phosphate 3-Epimerase, EC 5.1.3.1
   D-ribulose 5-phosphate(2-) <=> D-xylulose 5-phosphate(2-)  (cytosol)
   Genes: BLT24_RS12510

Genes: BLT24_RS07020, BLT24_RS04495, BLT24_RS07600, BLT24_RS02835, BLT24_RS05205, BLT24_RS12830, BLT24_RS10780, BLT24_RS03320, BLT24_RS12510, BLT24_RS03160, BLT24_RS00140, BLT24_RS10555, BLT24_RS10550